# DNA damage response > base excision repair (BER) > formamidopyrimidine-DNA glycosylase (FPG1)

Organism: Chenopodium quinoa
Source: MapMan bin assignment (PLAZA 5.0)

Genes assigned to this bin (2):
- AUR62011503
- LOC110703220 (formamidopyrimidine-DNA glycosylase-like)

Identifier: 14.5.1
Parent bin: DNA damage response > base excision repair (BER)
